Organism: Lentilactobacillus parabuchneri. Proteins placed by automatic annotation (unreviewed entries).

Member: thymidylate synthase (EC 2.1.1.45). Genes: thyA (FAM23169_02382, A0A1X1FBU2)
  dUMP + (6R)-5,10-methylene-5,6,7,8-tetrahydrofolate = 7,8-dihydrofolate + dTMP [RHEA:12104]

Pathway: dTTP biosynthesis (pyrimidine metabolism) in Lentilactobacillus parabuchneri.
